Clusters of the STRING functional association network
Organism: Ovis aries
Each line gives the genes, then the name.

CHRM5, GRM8, W5NSR0_SHEEP, GRM1, W5P179_SHEEP, GRM5, GRM7, W5PCW8_SHEEP, W5PJN7_SHEEP, HOMER2, W5PYC4_SHEEP, HOMER1, CHRM3 -> G protein-coupled glutamate receptor signaling pathway
CHRM5, W5P179_SHEEP, GRM5, W5PYC4_SHEEP, CHRM3 -> Neurotransmitter receptor activity involved in regulation of postsynaptic cytosolic calcium ion concentration, and Muscarinic acetylcholine receptors
S1PR3, S1PR1, S1PR2, GPR183, W5Q869_SHEEP -> Sphingosine 1-phosphate receptor, and Dendritic cell homeostasis
LOC101112585, RGS22, THUMPD2, RGS2, RGS1, UBTD1, RGSL1 -> Mixed, incl. Regulator of G protein signaling domain, and Ubiquitin-binding domain
SSTR2, NPY5R, NMBR, W5NVA2_SHEEP, OPRD1, CCK, LOC101113823, GRP, OPRM1, GALR1, NPSR1, PYY-2, PDYN, OPRL1, GALR2, CCKAR, MLNR, NMUR2, MBOAT4, MLN, NPY, BRS3, GHRL, NTSR1, W5PSR2_SHEEP, GRPR, NMB, NMS, NPY1R, W5PW70_SHEEP, OPRK1, NPS, GALR3, SSTR5, W5PZE6_SHEEP, PNOC, NPY2R, NTS, PMCH, GAL, NTSR2, GAST, SSTR1, CCKBR, PENK, SSTR3, SPX, MCHR1, SST, NMUR1, GHSR, CORT -> Neuropeptide signaling pathway, and Somatostatin
SSTR2, NPY5R, OPRD1, LOC101113823, OPRM1, GALR1, PYY-2, PDYN, OPRL1, GALR2, NPY, NPY1R, W5PW70_SHEEP, OPRK1, GALR3, SSTR5, PNOC, NPY2R, PMCH, GAL, SSTR1, PENK, SSTR3, SPX, MCHR1, SST, CORT -> Mixed, incl. Neuropeptide binding, and Galanin receptor activity
SSTR2, NPY5R, OPRD1, LOC101113823, OPRM1, PYY-2, PDYN, OPRL1, NPY, NPY1R, OPRK1, SSTR5, PNOC, NPY2R, PMCH, SSTR1, PENK, SSTR3, MCHR1, SST, CORT -> Neuropeptide binding, and Opioid peptide activity
SSTR2, NPY5R, LOC101113823, PYY-2, NPY, NPY1R, SSTR5, NPY2R, SSTR1, SSTR3, SST, CORT -> Mixed, incl. Somatostatin receptor family, and Peptide YY receptor activity
NPY5R, PYY-2, NPY, NPY1R, NPY2R -> Peptide YY receptor activity, and Pancreatic hormone-like
SSTR2, SSTR1, SSTR3, SST, CORT -> Somatostatin receptor family, and Somatostatin
OPRD1, OPRM1, PDYN, OPRK1, PENK -> Opioid receptor, and Opioid neuropeptide precursor
GALR1, GALR2, GALR3, GAL, SPX -> Galanin receptor activity
NMBR, W5NVA2_SHEEP, CCK, GRP, NPSR1, CCKAR, MLNR, NMUR2, MBOAT4, MLN, BRS3, GHRL, NTSR1, GRPR, NMB, NMS, NPS, W5PZE6_SHEEP, NTS, NTSR2, GAST, CCKBR, NMUR1, GHSR -> Mixed, incl. Positive regulation of respiratory gaseous exchange, and Neuromedin U, amidation site
NMBR, W5NVA2_SHEEP, CCK, GRP, NPSR1, CCKAR, NMUR2, BRS3, NTSR1, GRPR, NMB, NMS, NPS, W5PZE6_SHEEP, NTS, NTSR2, GAST, CCKBR, NMUR1 -> Mixed, incl. Positive regulation of respiratory gaseous exchange, and Neuromedin U, amidation site
NMBR, CCK, GRP, NPSR1, CCKAR, BRS3, NTSR1, GRPR, NMB, NPS, NTS, NTSR2, GAST, CCKBR -> Mixed, incl. Positive regulation of respiratory gaseous exchange, and Neurotensin receptor
NPSR1, NTSR1, NPS, NTS, NTSR2 -> Neurotensin receptor, and Positive regulation of action potential
NMBR, GRP, BRS3, GRPR, NMB -> Positive regulation of respiratory gaseous exchange
W5NVA2_SHEEP, NMUR2, NMS, W5PZE6_SHEEP, NMUR1 -> Neuromedin U, amidation site, and Neuromedin U binding
CNOT6, CNOT1, CNOT3, TOB1, CNOT4, CNOT7, CNOT8, CNOT11, PDE12, CNOT10, W5Q425_SHEEP, CNOT6L, CNOT9, CNOT2, W5QG91_SHEEP, TOB2 -> CCR4-NOT complex
MLNR, MBOAT4, MLN, GHRL, GHSR -> Motilin/ghrelin, and Serpentine type 7TM GPCR chemoreceptor Srw
NSMF, W5NWK9_SHEEP, TAC1, WDR11, TACR2, NPFFR1, GNRHR, TAC3, MKRN3, ANOS1, GNRH1, W5PK23_SHEEP, NPVF, ENSOARP00000011199, TACR3, TACR1, W5PU34_SHEEP, GRK4, NPFF, PROKR2, NPFFR2, FEZF1, PRLH, QRFP, PROK1, W5QF25_SHEEP -> Mixed, incl. Tachykinin receptors bind tachykinins, and Orexin and neuropeptides FF and QRFP bind to their respective receptors
NSMF, W5NWK9_SHEEP, TAC1, WDR11, TACR2, GNRHR, TAC3, MKRN3, ANOS1, GNRH1, W5PK23_SHEEP, ENSOARP00000011199, TACR3, TACR1, PROKR2, FEZF1, PROK1, W5QF25_SHEEP -> Mixed, incl. Tachykinin receptors bind tachykinins, and Hormone ligand-binding receptors
NSMF, W5NWK9_SHEEP, WDR11, GNRHR, TAC3, MKRN3, ANOS1, GNRH1, W5PK23_SHEEP, TACR3, FEZF1 -> Mixed, incl. Tachykinin receptors bind tachykinins, and Hormone ligand-binding receptors
NSMF, WDR11, MKRN3, ANOS1, FEZF1 -> Mixed, incl. Forebrain anterior/posterior pattern specification, and MKRN-like
TAC1, TACR2, ENSOARP00000011199, TACR1, W5QF25_SHEEP -> Tachykinin receptors bind tachykinins
CNOT6, CNOT1, CNOT3, CNOT4, CNOT7, CNOT8, CNOT11, CNOT10, CNOT6L, CNOT9, CNOT2 -> CCR4-NOT complex
NPFFR1, NPVF, NPFF, NPFFR2, PRLH, QRFP -> Orexin and neuropeptides FF and QRFP bind to their respective receptors, and Negative regulation of gonadotropin secretion
MC5R, LEP, TSHR, AGRP, IGF2, MC2R, MC4R, FSHR, LHCGR, OXT, MC3R, IGFBP7, PAPPA, PROP1, OXTR, W5PE04_SHEEP, PRP2, W5PEP6_SHEEP, LOC101120448, LOC101109399, LOC101109921, GHR, CSH, PRL, IGF1R, LEPR, PRLR, LHB, IGFBP3, IGFBP1, TRH, CGA, MRAP, GH1, TRHR, IGFBP4, W5Q1F4_SHEEP, FSHB, IGF1, IGFBP6, POU1F1, POMC, MMRN1, IGFBP2, IGFBP5, TSHB -> Mixed, incl. Hormone, and Insulin-like growth factor binding
MC5R, LEP, TSHR, AGRP, MC2R, MC4R, FSHR, LHCGR, OXT, MC3R, PROP1, OXTR, W5PE04_SHEEP, PRP2, W5PEP6_SHEEP, LOC101120448, LOC101109399, GHR, CSH, PRL, LEPR, PRLR, LHB, TRH, CGA, MRAP, GH1, TRHR, W5Q1F4_SHEEP, FSHB, POU1F1, POMC, MMRN1, TSHB -> Mixed, incl. Hormone, and Melanocortin/ACTH receptor
MC5R, LEP, AGRP, MC2R, MC4R, OXT, MC3R, PROP1, OXTR, W5PE04_SHEEP, PRP2, W5PEP6_SHEEP, LOC101120448, LOC101109399, GHR, CSH, PRL, LEPR, PRLR, TRH, MRAP, GH1, TRHR, POU1F1, POMC, MMRN1 -> Mixed, incl. Somatotropin hormone, conserved site, and Melanocortin/ACTH receptor
OXT, PROP1, OXTR, W5PE04_SHEEP, W5PEP6_SHEEP, LOC101120448, GHR, CSH, PRL, PRLR, GH1, POU1F1 -> Somatotropin hormone, conserved site, and Long hematopoietin receptor, single chain, conserved site
W5PEP6_SHEEP, GHR, PRL, PRLR, GH1 -> Long hematopoietin receptor, single chain, conserved site, and Somatotropin hormone, conserved site
CNOT1, CNOT4, CNOT11, CNOT10, CNOT9, CNOT2 -> CCR4-NOT complex
MC5R, LEP, AGRP, MC2R, MC4R, MC3R, LEPR, MRAP, POMC, MMRN1 -> Melanocortin/ACTH receptor, and Type 1 melanocortin receptor binding
LEP, AGRP, MC4R, MC3R, LEPR -> Melanocortin receptor 3-5, and Negative regulation of glucagon secretion
TSHR, FSHR, CGA, FSHB, TSHB -> Hormone ligand-binding receptors
IGF2, IGFBP7, PAPPA, IGF1R, IGFBP3, IGFBP1, IGFBP4, IGF1, IGFBP6, IGFBP2, IGFBP5 -> Insulin-like growth factor-binding protein family 1-6, chordata, and Insulin-like growth factor
IGF2, IGF1R, IGFBP3, IGFBP1, IGF1 -> Insulin-like growth factor, and Insulin-like growth factor II binding
CALCR, GPR31, W5NZ25_SHEEP, VIPR1, RAMP2, VIP, ADA, GLP2R, CALCA, FAP, W5P8F8_SHEEP, CRSP1, GCG, PYY, DPP4, OR51E2, GIP, ADCYAP1R1, GHRHR, W5PD67_SHEEP, W5PDB7_SHEEP, CRHR2, ADCYAP1, GPR119, GIPR, VIPR2, CRHR1, FFAR1, FFAR3, W5PNM8_SHEEP, FFAR2, ADM, SCTR, RAMP3, UCN2, GPR75, GLP1R, CALCRL, CRHBP, ECSCR, CRH, GHRH, GCGR, ADM2, RAMP1, UCN, IAPP, CALCA-2 -> Class B/2 (Secretin family receptors), and Free fatty acid receptors
CALCR, VIPR1, RAMP2, VIP, CALCA, W5P8F8_SHEEP, CRSP1, ADCYAP1R1, GHRHR, W5PD67_SHEEP, W5PDB7_SHEEP, CRHR2, ADCYAP1, VIPR2, CRHR1, ADM, RAMP3, UCN2, CALCRL, CRHBP, CRH, GHRH, ADM2, RAMP1, UCN, IAPP, CALCA-2 -> Calcitonin-like ligand receptors, and Domain present in hormone receptors
